# Glycerolipid metabolism - Salipaludibacillus sp. LMS25
KEGG pathway slms00561
Organism: Salipaludibacillus sp. LMS25 (Prokaryotes > Bacteria > Bacilli > Salipaludibacillus)
The steps and any description are KEGG's general ones. This genome's genes are matched to them by orthology.
Class: Metabolism > Lipid metabolism

Acylglycerol degradation (module M00098, partly present):
1. Triacylglycerol => 1,2-Diacyl-sn-glycerol. Triacylglycerol + H2O <=> 1,2-Diacyl-sn-glycerol + Fatty acid (R02250, EC 3.1.1.3). Catalysed by triacylglycerol lipase: MM221_14370.
2. 1,2-Diacyl-sn-glycerol => 1-Acylglycerol. 1,2-Diacyl-sn-glycerol + H2O <=> 1-Acylglycerol + Fatty acid (R02687, EC 3.1.1.3). Catalysed by triacylglycerol lipase: MM221_14370.
3. 1-Acylglycerol => Glycerol. Reaction R01351. No gene is listed for this step.

Further reactions:
  1-Acyl-sn-glycerol 3-phosphate => Phosphatidate. Phosphatidate + CoA <=> 1-Acyl-sn-glycerol 3-phosphate + Acyl-CoA (R02241, EC 2.3.1.51). Catalysed by 1-acyl-sn-glycerol-3-phosphate acyltransferase: MM221_15280.
  Glycerol => sn-Glycerol 3-phosphate. ATP + Glycerol <=> ADP + sn-Glycerol 3-phosphate (R00847, EC 2.7.1.30). Catalysed by glycerol kinase: glpK (MM221_16475).
  Acyl phosphate + sn-Glycerol 3-phosphate => 1-Acyl-sn-glycerol 3-phosphate. Acyl phosphate + sn-Glycerol 3-phosphate <=> 1-Acyl-sn-glycerol 3-phosphate + Orthophosphate (R12241, EC 2.3.1.275). Catalysed by acyl phosphate:glycerol-3-phosphate acyltransferase: plsY (MM221_19020).
  1,2-Diacyl-sn-glycerol => Phosphatidate. ATP + 1,2-Diacyl-sn-glycerol <=> ADP + Phosphatidate (R02240, EC 2.7.1.107). Catalysed by diacylglycerol kinase (ATP): MM221_17715; diacylglycerol kinase (ATP): MM221_13945.
  Diglucosyldiacylglycerol => Glycerophosphoglycoglycerolipid. Phosphatidylglycerol + Diglucosyldiacylglycerol <=> 1,2-Diacyl-sn-glycerol + Glycerophosphoglycoglycerolipid (R05081, EC 2.7.8.20). Catalysed by lipoteichoic acid synthase: MM221_03565, MM221_07295.
  Digalactosyl-diacylglycerol => 1,2-Diacyl-3-beta-D-galactosyl-sn-glycerol. Digalactosyl-diacylglycerol + H2O <=> 1,2-Diacyl-3-beta-D-galactosyl-sn-glycerol + D-Galactose (R04470, EC 3.2.1.22). Catalysed by alpha-galactosidase: MM221_05960; alpha-galactosidase: MM221_05545, MM221_05885, MM221_05930, MM221_14335.
  1,2-Diacyl-sn-glycerol => 1,2-Diacyl-3-alpha-D-glucosyl-sn-glycerol. UDP-glucose + 1,2-Diacyl-sn-glycerol <=> UDP + 1,2-Diacyl-3-alpha-D-glucosyl-sn-glycerol (R10850, EC 2.4.1.337). Catalysed by 1,2-diacylglycerol 3-alpha-glucosyltransferase: MM221_07165.
  alpha-Kojibiosyldiacylglycerol => Glycerophosphoglycoglycerolipid. Phosphatidylglycerol + alpha-Kojibiosyldiacylglycerol <=> 1,2-Diacyl-sn-glycerol + Glycerophosphoglycoglycerolipid (R10849, EC 2.7.8.20). Catalysed by lipoteichoic acid synthase: MM221_03565, MM221_07295.
  D-Glyceraldehyde <=> D-Glycerate. D-Glyceraldehyde + NAD+ + H2O <=> D-Glycerate + NADH + H+ (R01752, EC 1.2.1.3). Catalysed by aldehyde dehydrogenase (NAD+): MM221_04170, MM221_15210.
  D-Glycerate => 2-Phospho-D-glycerate. D-Glycerate + ATP <=> 2-Phospho-D-glycerate + ADP (R08572, EC 2.7.1.165). Catalysed by glycerate 2-kinase: MM221_14900.
  Acyl-[acyl-carrier protein] => Acyl phosphate. Acyl-[acyl-carrier protein] + Orthophosphate <=> Acyl phosphate + Acyl-carrier protein (R12240, EC 2.3.1.274). Catalysed by phosphate acyltransferase: plsX (MM221_00605).

Compounds on the reference map, across all species:
UDP-glucose; Acyl-CoA; sn-Glycerol 3-phosphate; D-Glucose 1-phosphate; Glycerone phosphate; Glycerol; Fatty acid; Acyl-[acyl-carrier protein]; Glycerone; 3-Phospho-D-glycerate; D-Glycerate; Phosphatidate; Triacylglycerol; D-Glyceraldehyde; 2-Phospho-D-glycerate; 1,2-Diacyl-sn-glycerol; 1-Acyl-sn-glycerol 3-phosphate; 3-Hydroxypropanal; 1-Acylglycerol; Acyl phosphate; Propane-1,3-diol; 1,2-Diacyl-3-beta-D-galactosyl-sn-glycerol; 3-D-Glucosyl-1,2-diacylglycerol; 2-Acyl-3-O-(beta-D-galactosyl)-sn-glycerol; 1,2-Diacyl-3-[3-(alpha-D-N-acetylneuraminyl)-beta-D-galactosyl]-sn-glycerol; 3-beta-D-Galactosyl-sn-glycerol; Digalactosyl-diacylglycerol; Acyl1-monogalactosyl-diacylglycerol; Diglucosyldiacylglycerol; Glycerophosphoglycoglycerolipid; Lipoteichoic acid; 1,2-Diacyl-3-alpha-D-glucosyl-sn-glycerol; alpha-Kojibiosyldiacylglycerol; UDP-6-sulfoquinovose; Sulfoquinovosyldiacylglycerol; Glycerophosphoglycoglycerolipid; Lipoteichoic acid; 1,2-Diacyl-3-O-[beta-D-galactosyl-(1->6)-beta-D-galactosyl]-sn-glycerol

Related pathways:
  Glycolysis / Gluconeogenesis; Fatty acid degradation; Glycerophospholipid metabolism
